# Protein modification > phosphorylation > CAMK protein kinase superfamily > SNF1-related SnRK1 kinase complex > regulatory subunit gamma

Organism: Solanum lycopersicum
Source: MapMan bin assignment (MapMan store resource 539)

Genes assigned to this bin (2):
- LOC101251498 (SNF1-related protein kinase regulatory subunit gamma-1-like)
- LOC101262200 (SNF1-related protein kinase regulatory subunit gamma-1)

Identifier: 18.4.5.1.3
Parent bin: Protein modification > phosphorylation > CAMK protein kinase superfamily > SNF1-related SnRK1 kinase complex
